# Tetrahydromonapterin Biosynthesis (SMP0470950, PW491339)

Organism: Prevotella intermedia ATCC 25611 = DSM 20706
Category: Metabolite Pathway / Metabolic
Propagated by homology from SMP0002057

## Proteins
GTP cyclohydrolase 1; 7,8-dihydroneopterin aldolase; 3-oxoacyl-[acyl-carrier-protein] reductase

## Genes in the diagram
folE, BWX39_04035, BWX39_10145

## Compounds and other labels in the diagram
7,8-dihydroneopterin 3'-triphosphate; Dihydromethysticin; Dihydromonapterin-triphosphate; Formic acid; Guanosine triphosphate; Hydrogen Ion; NADP; NADPH; Phosphate; Tetrahydromonapterin; Water

## Summary
This pathway demonstrates the biosynthesis of tetrahydromonapterin in E.coli. However, it is still unclear about biological role of tetrahydromonapterin. GTP cyclohydrolase 1 generates formic acid and 7,8-dihydroneopterin 3'-triphosphate with cofactor GTP and water. 7,8-dihydroneopterin 3'-triphosphate is converted to dihydromonapterin-triphosphate by d-erythro-7,8-dihydroneopterin triphosphate epimerase (folX). Later, dihydromonapterin-triphosphate is hydroxylated to dihydromethysticin, and eventually form tetrahydromonapterin via dihydromonapterin reductase (folM) with cofactor NADPH.